A KEGG organism pathway
Organism: Cellulomonas chengniuliangii (Prokaryotes > Bacteria > Actinomycetota > Cellulomonas)
Projected from a reference pathway through KEGG orthologs, so not all of it need apply to this organism.

Genes:
rpoB (NP064_13720): DNA-directed RNA polymerase subunit beta [K03043; EC 2.7.7.6]
NP064_13715: DNA-directed RNA polymerase subunit beta' [K03046; EC 2.7.7.6]
NP064_13545: DNA-directed RNA polymerase subunit alpha [K03040; EC 2.7.7.6]
rpoZ (NP064_08055): DNA-directed RNA polymerase subunit omega [K03060; EC 2.7.7.6]

Name of this pathway: RNA polymerase - Cellulomonas chengniuliangii
KEGG pathway cche03020
Class: Genetic Information Processing > Transcription
